Organism: Acanthaster planci. Proteins placed by automatic annotation (unreviewed entries).

Other members. Genes: LOC110987947 (A0A8B7ZPH5)

Pathway: 3',5'-cyclic AMP degradation (purine metabolism) in Acanthaster planci.
